# Cell division > DNA replication > preinitiation > origin recognition complex

Organism: Glycine max
Source: MapMan bin assignment (MapMan store resource 533)

Cell division > DNA replication > preinitiation > origin recognition complex > component ORC1 (2):
- LOC100798547 (origin of replication complex subunit 1)
- LOC100814940 (origin of replication complex subunit 1A)

Cell division > DNA replication > preinitiation > origin recognition complex > component ORC2 (2):
- LOC100779248 (origin of replication complex subunit 2)
- LOC100797368 (origin of replication complex subunit 2)

Cell division > DNA replication > preinitiation > origin recognition complex > component ORC3 (1):
- LOC100780646 (origin of replication complex subunit 3)

Cell division > DNA replication > preinitiation > origin recognition complex > component ORC4 (2):
- LOC100799734 (origin of replication complex subunit 4)
- LOC100800582 (origin of replication complex subunit 4)

Cell division > DNA replication > preinitiation > origin recognition complex > component ORC5 (2):
- LOC100782175 (origin of replication complex subunit 5)
- LOC100784340 (origin of replication complex subunit 5)

Cell division > DNA replication > preinitiation > origin recognition complex > component ORC6 (2):
- LOC100795599 (origin of replication complex subunit 6)
- LOC100777539 (origin recognition complex subunit 6-like)

Identifier: 13.1.1.1
Parent bin: Cell division > DNA replication > preinitiation
Child terms with annotated genes: Cell division > DNA replication > preinitiation > origin recognition complex > component ORC1 (2); Cell division > DNA replication > preinitiation > origin recognition complex > component ORC2 (2); Cell division > DNA replication > preinitiation > origin recognition complex > component ORC3 (1); Cell division > DNA replication > preinitiation > origin recognition complex > component ORC4 (2); Cell division > DNA replication > preinitiation > origin recognition complex > component ORC5 (2); Cell division > DNA replication > preinitiation > origin recognition complex > component ORC6 (2)
